Organism: Natronobacterium gregoryi SP2, genome GCF_000230715.2 (Euryarchaeota); 9 of 46 orthologous groups of one pathway present.

- Cas3, CRISPR-Cas type I system-associated endonuclease/helicase Cas3 (COG1203): NATGR_RS16805 (WP_015233838.1, 875 aa)
- Cas2, CRISPR/Cas system-associated endoribonuclease Cas2 (COG1343): NATGR_RS16820 (WP_241430206.1, 82 aa)
- Cas4, CRISPR/Cas system-associated exonuclease Cas4, RecB family (COG1468): NATGR_RS06795 (WP_005577105.1, 227 aa), NATGR_RS16810 (WP_005576669.1, 198 aa)
- Cas1, CRISPR-Cas system-associated integrase Cas1 (COG1518): NATGR_RS16815 (WP_005576666.1, 330 aa)
- Cas6, CRISPR/Cas system endoribonuclease Cas6, RAMP superfamily (COG1583): NATGR_RS16785 (WP_015233837.1, 268 aa)
- Cas5, CRISPR/Cas system-associated protein Cas5, RAMP superfamily (COG1688): NATGR_RS16800 (WP_005576674.1, 270 aa)
- Csa3, CRISPR-associated protein Csa3, CARF domain (COG3415): NATGR_RS04395 (WP_005581215.1, 169 aa), NATGR_RS05750 (WP_015233380.1, 367 aa), NATGR_RS07980 (WP_015233457.1, 367 aa), NATGR_RS08740 (WP_015233478.1, 367 aa), NATGR_RS10520 (WP_015233556.1, 367 aa), NATGR_RS13210 (WP_015233689.1, 367 aa), NATGR_RS18850 (WP_155897278.1, 340 aa), NATGR_RS18980 (WP_155897284.1, 340 aa), NATGR_RS18995 (WP_155897290.1, 340 aa), NATGR_RS19045 (WP_076611210.1, 340 aa)
- Cas7, CRISPR-Cas system type I effector complex subunit Cas7,  RAMP superfamily (COG3649): NATGR_RS16795 (WP_005576675.1, 359 aa)
- Cas8b1, CRISPR-Cas system type I-B effector complex large subunit Cas8b1 (COG5938): NATGR_RS16790 (WP_005576677.1, 717 aa)
Not found in this genome: Csm5 (COG1332), Cmr4 (COG1336), Csm3 (COG1337), Cas10 (COG1353), Cmr1 (COG1367), Csm2 (COG1421), Csx1 (COG1517), Csm4 (COG1567), Cmr6 (COG1604), Cmr3 (COG1769), Cas7 (COG1857), Cas3 (COG2254), Cmr5 (COG3337), Cas9 (COG3513), Csm6 (COG4006), Cas4 (COG4343), Cas6a (COG5551), Cas10d (COG5930), Cas12a (COG5931), Cas3f (COG5932), Cas5f (COG5933), Cas6e (COG5934), Cas6f (COG5935), Cas7f (COG5936), Cas8a4 (COG5937), Cas8b2 (COG5939), Cas8b3 (COG5940), Cas8c (COG5941), Cas8e (COG5942), Cas8f (COG5943), Cas8g1 (COG5944), Csb1gr7 (COG5945), Csb5gr5 (COG5946), Csc1gr5 (COG5947), Csc2gr7 (COG5948), Cse2gr11 (COG5949), Csx10gr5 (COG5950)

Pathway or system: CRISPR-Cas system.
